Pathway: Biosynthesis of various plant secondary metabolites - Pseudoxanthomonas sp. SE1
KEGG pathway psse00999
Organism: Pseudoxanthomonas sp. SE1 (Prokaryotes > Bacteria > other Gammaproteobacteria > Pseudoxanthomonas)
Genes are placed on KEGG's reference pathway by orthology. The organism may not use every step.
Only part of this genome's gene assignments is listed here.
Class: Metabolism > Biosynthesis of other secondary metabolites

[Reactions]
* L-Methionine => S-Adenosyl-L-methionine. Orthophosphate + Diphosphate + S-Adenosyl-L-methionine <=> ATP + L-Methionine + H2O (R00177, EC 2.5.1.6). Catalysed by S-adenosylmethionine synthetase: metK (OY559_03870).
* cis-beta-D-Glucosyl-2-hydroxycinnamate => cis-2-Hydroxycinnamate. cis-beta-D-Glucosyl-2-hydroxycinnamate + H2O <=> cis-2-Hydroxycinnamate + D-Glucose (R04998, EC 3.2.1.21). Catalysed by beta-glucosidase: OY559_05125, OY559_09765, bglX (OY559_11805), OY559_15525, OY559_17795.
* 3-Dehydroshikimate => 3,5-Dehydroshikimate. 3-Dehydroshikimate + NADP+ <=> 3,5-Dehydroshikimate + NADPH + H+ (R12885, EC 1.1.1.25). Catalysed by shikimate dehydrogenase: aroE (OY559_18880).
